Clusters of the STRING functional association network
Organism: Bacillus cereus ATCC 14579

Phosphopantetheine attachment site: BC_2305, BC_2306, BC_2307, BC_2309, BC_2456
Small ribosomal subunit, and Small ribosomal subunit rRNA binding: rpsL, rpsJ, rpsE, rpsI, rpsB, rpsP, rpmA, rplU, rpsD, rpsF
Biosynthesis of siderophore group nonribosomal peptides, and Putative esterase: dhbA, dhbC, BC_2304, BC_2308, BC_2310, BC_3734
Small ribosomal subunit: rpsL, rpsJ, rpsE, rpsI, rpsP
Lipoteichoic acid metabolic process: dltD, dltC, dltB, dltA, dltD-2
Biosynthesis of siderophore group nonribosomal peptides: BC_1978, BC_1979, BC_1980, asbD, BC_1982, BC_1983
Mixed, incl. Arylamine N-acetyltransferase activity, and Chitin binding: BC_0429, BC_1063, BC_2066, BC_2140, BC_2613, BC_2622, BC_2634, BC_2725, BC_2799, BC_2827, BC_3483, BC_3526, BC_3725
Mixed, incl. Chitin binding, and Arylamine N-acetyltransferase activity: BC_0429, BC_2066, BC_2140, BC_2613, BC_2827, BC_3526, BC_3725
Mixed, incl. Cytochrome P450, and Farnesyltranstransferase activity: BC_1607, BC_1962, BC_2609, BC_2616, BC_2710, BC_4994
Fatty acid biosynthesis, and KR domain: acpS, BC_0474, BC_0563, fabH1, fabF, fabI, BC_1464, fabH2, BC_2278, BC_2516, BC_2800, BC_2897, BC_3174, BC_3381, BC_3382, BC_3460, BC_3548, fabG, acpP, fabG-2, fabD, plsX, fapR, recG, BC_3990, BC_4017, accC, accB, accA, accD, fabZ
Fatty acid biosynthesis, and 3-hydroxyacyl-[acyl-carrier-protein] dehydratase activity: acpS, BC_0474, BC_0563, fabH1, fabF, fabI, fabH2, BC_2897, acpP, fabG-2, fabD, plsX, fapR, recG, accC, accB, accA, accD, fabZ
Fatty acid synthase activity, and CoA carboxylase activity: fabH1, fabF, fabI, fabH2, BC_2897, fabG-2, fabD, accC, accB, accA, accD, fabZ
Fatty acid synthase activity: fabH1, fabF, BC_2897, fabG-2, fabD
CoA carboxylase activity: fabH2, accC, accB, accA, accD
Fatty acid biosynthesis, and Phospholipid metabolism: acpS, acpP, plsX, fapR, recG
KR domain, and Xylan metabolic process: BC_1464, BC_2278, BC_2516, BC_2800, BC_3174, BC_3460, fabG, BC_4017
Mixed, incl. Sulfatase, and Fatty acid ligase activity: BC_0353, ugtP, BC_0890, BC_1088, BC_1417, BC_2932, BC_3419, BC_3628, BC_4526, BC_4775, BC_4862, BC_5232
Fatty acid ligase activity, and Sulfatase: BC_1088, BC_3419, BC_3628, BC_4526, BC_4775, BC_5232
Mixed, incl. Menaquinone metabolic process, and Alpha/beta hydrolase fold: BC_1027, BC_1512, menG, hepT, BC_1954, BC_1963, BC_2519, BC_2743, BC_2781, BC_2782, menA, BC_3150, BC_4342, BC_4344, BC_4345, menE, menB, menH, menD, BC_4856, menA-2, BC_4915, BC_5396
Menaquinone biosynthesis, and Polyprenyl synthetase: BC_1512, menG, hepT, menA, menE, menB, menH, menD, BC_4856, menA-2
Menaquinone biosynthesis: menA, menH, menD, BC_4856, menA-2
Mixed, incl. Alpha/beta hydrolase fold, and Serine aminopeptidase, S33: BC_1027, BC_1954, BC_1963, BC_2519, BC_2743, BC_2781, BC_2782, BC_3150, BC_4342, BC_4344, BC_4345
Alpha/beta hydrolase fold, and Pyridoxamine 5-phosphate oxidase: BC_1027, BC_1954, BC_1963, BC_2519, BC_2743, BC_3150
Mixed, incl. Phospholipid biosynthetic process, and N-acylphosphatidylethanolamine-specific phospholipase D activity: BC_0228, BC_0458, BC_0975, pssA, BC_0977, BC_0978, BC_1184, pssA-2, BC_1615, BC_2195, BC_2201, plsY1, BC_2648, BC_2695, BC_2697, pssA-3, plsY2, pgsA, BC_3782, BC_3783, BC_3784, FabG-4, BC_3958, psd, BC_4955
Mixed, incl. CDP-diacylglycerol-serine O-phosphatidyltransferase activity, and Phospholipid metabolism: BC_0228, BC_0975, pssA, BC_0977, BC_0978, BC_1184, pssA-2, BC_1615, BC_2195, BC_2201, plsY1, pssA-3, plsY2, psd
MatE, and CDP-diacylglycerol-serine O-phosphatidyltransferase activity: BC_1184, pssA-2, BC_1615, BC_2201, pssA-3, psd
Mixed, incl. Fatty acid elongation, and CDP-alcohol phosphatidyltransferase: pgsA, BC_3782, BC_3783, BC_3784, FabG-4
Mixed, incl. Queuosine metabolic process, and Region found in RelA / SpoT proteins: BC_1198, queC, queD, queE, queF, BC_1350, BC_1351, BC_1352, nrdI, nrdE, nrdF, BC_1755, nrdG, BC_3603, BC_3987, ppk, BC_3994, BC_4341, BC_4399, dtd, BC_4401, BC_4404
Queuosine metabolic process, and Oxidoreductase activity, acting on CH or CH2 groups, disulfide as acceptor: queC, queD, queE, queF, BC_1350, BC_1351, BC_1352, nrdI, nrdE, nrdF, nrdG, BC_3603, BC_3987
Oxidoreductase activity, acting on CH or CH2 groups, disulfide as acceptor, and Glutaredoxin: nrdI, nrdE, nrdF, nrdG, BC_3603, BC_3987
Region found in RelA / SpoT proteins, and Polyphosphate kinase activity: BC_1198, BC_1755, ppk, BC_3994, BC_4341, BC_4401
Mostly uncharacterized, incl. ANK repeat, and Chromatin remodeling: BC_0565, BC_0571, BC_0654, BC_0655, BC_0893, BC_1295, BC_1744, BC_1772, csaA, BC_2049, BC_2070, BC_2106, BC_2163, BC_2316, BC_2682, BC_2855, BC_2856, BC_3005, BC_3180, BC_3238, BC_3239, BC_3240, hypF, hypE, BC_3363, BC_3412, BC_3937, BC_4208, BC_4360, alaS, recD2, BC_4390, BC_4667, BC_4820, BC_4821, BC_4822, BC_4916, BC_5064, BC_5241, BC_5242, BC_5243, BC_5244, BC_5245
Mostly uncharacterized, incl. ANK repeat, and Chromatin remodeling: BC_0565, BC_0571, BC_0654, BC_0655, BC_0893, BC_1744, BC_1772, csaA, BC_2049, BC_2070, BC_2106, BC_2163, BC_2682, BC_2855, BC_2856, BC_3005, BC_3363, BC_4360, alaS, recD2, BC_4390, BC_4667, BC_4820, BC_4821, BC_4822, BC_4916, BC_5064, BC_5241, BC_5242, BC_5243, BC_5244, BC_5245
Mixed, incl. ANK repeat, and Chromatin remodeling: BC_0565, BC_0571, BC_1744, BC_2070, BC_2163, BC_2682, BC_2855, BC_2856, BC_3005, BC_3363, BC_4360, alaS, recD2, BC_4390, BC_4667, BC_4916, BC_5064, BC_5241, BC_5242, BC_5243, BC_5244, BC_5245
Mixed, incl. ANK repeat, and Src homology 3 domains: BC_0565, BC_0571, BC_1744, BC_2070, BC_2855, BC_2856, BC_3363, alaS, recD2, BC_4390, BC_4667, BC_4916, BC_5064
Mixed, incl. Src homology 3 domains, and ANK repeat: BC_0571, BC_1744, BC_3363, BC_4667, BC_5064
Chromatin remodeling, and Response to antibiotic: BC_5241, BC_5242, BC_5243, BC_5244, BC_5245
Sulfate permease family, and Toll-like Receptor Cascades: BC_0654, BC_0655, BC_0893, BC_1772, BC_2106
Mixed, incl. Subtilase family, and ATPase complex: BC_1295, BC_2316, BC_3180, BC_3238, BC_3239, BC_3240, hypF, hypE, BC_3412, BC_3937, BC_4208
Cysteine-rich secretory protein family, and Subtilase family: BC_1295, BC_2316, BC_3180, BC_3412, BC_3937, BC_4208
